Organism: Diaminobutyricimonas aerilata. Proteins placed by automatic annotation (unreviewed entries).

Member: glycine hydroxymethyltransferase (EC 2.1.2.1). Genes: glyA (CLV46_2678, A0A2M9CMI9)
  (6R)-5,10-methylene-5,6,7,8-tetrahydrofolate + glycine + H2O = (6S)-5,6,7,8-tetrahydrofolate + L-serine [RHEA:15481]
Member: methylenetetrahydrofolate dehydrogenase (NADP(+)) (EC 1.5.1.5); methenyltetrahydrofolate cyclohydrolase (EC 3.5.4.9). Genes: folD (CLV46_2677, A0A2M9CMM2)
  (6R)-5,10-methylene-5,6,7,8-tetrahydrofolate + NADP(+) = (6R)-5,10-methenyltetrahydrofolate + NADPH [RHEA:22812]
  (6R)-5,10-methenyltetrahydrofolate + H2O = (6R)-10-formyltetrahydrofolate + H(+) [RHEA:23700]

Pathway: tetrahydrofolate interconversion (one-carbon metabolism) in Diaminobutyricimonas aerilata.
